MapMan bin: Cellular respiration > oxidative phosphorylation > NADH dehydrogenase complex > assembly
Species: Oropetium thomaeum
Database: MapMan bin assignment (PLAZA 5.0)
Identifier: 2.4.1.5
Parent bin: Cellular respiration > oxidative phosphorylation > NADH dehydrogenase complex
Child terms with annotated genes: Cellular respiration > oxidative phosphorylation > NADH dehydrogenase complex > assembly > assembly factor (CIAF1) (1)

Cellular respiration > oxidative phosphorylation > NADH dehydrogenase complex > assembly > assembly factor (CIAF1) (1):
Ot_Chr4_g22674
